violdelphin biosynthesis

Organism: Ananas comosus
Source: PineappleCyc enzyme list, placed on PMN pathways by enzyme name (computationally predicted pathway/genome database)

Steps:
1. UDP-β-L-rhamnose + delphinidin-3-O-β-D-glucoside => delphinidin 3-rutinoside + UDP + H+ (EC 2.4.1.-; RXN-15350)
   no enzyme is linked to this step in the database
2. delphinidin 3-rutinoside + 1-O-4-hydroxybenzoyl-β-D-glucose => delphinidin 3-O-rutinoside-7-O-glucoside + 4-hydroxybenzoate (EC 2.4.1.-; RXN-15351)
   no enzyme is linked to this step in the database
3. delphinidin 3-O-rutinoside-7-O-glucoside + 1-O-4-hydroxybenzoyl-β-D-glucose => delphinidin 3-O-rutinoside-7-O-(6-O-(p-hydroxybenzoyl)-glucoside) + D-glucopyranose (EC 2.3.1.-; RXN-15352)
   enzyme: delphinidin3-rutinoside 7-glucoside acyltransferase, encoded by Aco013336, Aco000284, Aco015856, Aco013337
4. delphinidin 3-O-rutinoside-7-O-(6-O-(p-hydroxybenzoyl)-glucoside) + 1-O-4-hydroxybenzoyl-β-D-glucose => delphinidin 3-O-rutinoside-7-O-(6-O-(4-O-(glucosyl)-oxybenzoyl)-glucoside) + 4-hydroxybenzoate + H+ (EC 2.4.1.-; RXN-15353)
   no enzyme is linked to this step in the database
5. delphinidin 3-O-rutinoside-7-O-(6-O-(4-O-(glucosyl)-oxybenzoyl)-glucoside) + 1-O-4-hydroxybenzoyl-β-D-glucose => violdelphin + D-glucopyranose (EC 2.3.1.-; RXN-15354)
   enzyme: delphinidin 3-O-rutinoside-7-O-(6-O-(4-O-(glucosyl)-oxybenzoyl)-glucoside acyltransferase, encoded by Aco013336, Aco000284, Aco015856, Aco013337

Genes (4): Aco013336, Aco000284, Aco015856, Aco013337

Identifier: PWY-7458
Pathway class: Anthocyanin Biosynthesis
Linked pathways: delphinidin-3-O-β-D-glucoside -> anthocyanin biosynthesis (delphinidin 3-O-glucoside)
Expected taxonomic range: Magnoliopsida
Expected taxonomic range: Magnoliopsida
References: PMID 19554240, 7763601, 17174991, 12353624, 20971893, 22673029, 24179131

Summary (from the reference record of this pathway):
The occurrence of 7-polyacylated anthocyanins as the main pigments inducing blue color(s) in flowers has been reported from various plant families [PMID 19554240]. Many of them are delphinidin derivatives which have been found in the Campanulaceae family, for instance violdelphin (this pathway) [PMID 7763601], campanin [PMID 7763601] and platyconin but also in the Asteracea family where cinerarin dominates and the Goodeniaceae family with Leschenaultia blue anthocyanin 1 as the principal blue flower pigment [PMID 17174991]. The formation and color depth of the blue hues depend on the developmental stage of the sepals during anthesis [PMID 12353624] or the genetic constitution of the plants which in turn reflects the activation and specificities of the involved enzymes. The formation of delphinidin 3-O-rutinoside from delphinidin-3-O-β-D-glucoside is considered the first committed step in the violdelphin biosynthesis followed by the crucial step of the 7-O-glucosylation of the delphinidin 3-rutinoside to yield delphinidin 3-O-rutinoside-7-O-glucoside [PMID 20971893, 22673029]. The anthocyanin 3,7-diglucosides are also the initial point for the biosynthesis of pigments other than delphinidin derivatives (see cyanidin 3,7-diglucoside polyacylation biosynthesis). The noteworthiness of this pathway is the utilization of one acyl-glucose donor, i.e. 1-O-4-hydroxybenzoyl-β-D-glucose by both glucosyltransferases and acetyltransferases which further furnish the delphinidin 7-O-side chain. The donor provides both glucosyl- and p-hydroxybenzoyl groups and in doing so serves as a zwitter donor in the violdelphin biosynthesis [PMID 24179131]. The two acylation steps in the pathway, i.e. the conversion of delphinidin 3-O-rutinoside-7-O-glucoside to delphinidin 3-O-rutinoside-7-O-(6-O-(p-hydroxybenzoyl)-glucoside) and delphinidin 3-O-rutinoside-7-O-(6-O-(4-O-(glucosyl)-oxybenzoyl)-glucoside) to violdelphin have been demonstrated in crude extracts from sepals of Delphinium grandiflorum. Although the cDNA (SCPL2) for the acyl-glucose dependent anthocyanin glucoside(s) acyltransferase was obtained the expression in an recombinant organism failed but its molecular function could be confirmed in vivo in white Delphinium varieties where the gene was absent [PMID 24179131]. Two cDNA's encoding for the acyl-glucose dependent anthocyanin 7-O-(6-O-(p-hydroxybenzoyl)-glucoside) glucosyltransferase catalyzing the conversion of delphinidin 3-O-rutinoside-7-O-(6-O-(p-hydroxybenzoyl)-glucoside) to delphinidin 3-O-rutinoside-7-O-(6-O-(4-O-(glucosyl)-oxybenzoyl)-glucoside) were also isolated, expressed in E. coli and biochemically identified. Both, glucosyltransferase and acyltransferase were localized to the vacuole which coincides with the localization of violdelphin [PMID 24179131] and the occurrence of other enzymes of the pathway [PMID 20971893, 22673029].
